Target: IGFL1
Organism: Homo sapiens
Evidence: text mining, prediction, high-throughput screens or automatic expansion of pathway diagrams; not curated as such by hand
Identifier: Q6UW32
Protein name: Insulin growth factor-like family member 1

Text-mined or predicted regulation:
Transcription factors without a cited paper, each regulates transcription of IGFL1: BATF, BCL11A, BCL3, CHD2, E2F6, EBF1, EGR1, EP300, IRF4, MEF2A, MEF2C, NFKB1, PAX5, PBX3, POU2F2, RAD21, SMC3, SP1, SPI1, SRF, STAT3, TCF12, USF1, USF2, YY1, ZEB1 [ENCODE-distal]; CEBPA, E2F1, ESR1, FOS, FOXA1, GATA3, SOX2, STAT1, TFAP2C, TP53 [PAZAR, DoRothEA confidence D]; CTCF [ENCODE-distal, PAZAR, DoRothEA confidence D]

Intercellular roles and location: ecm, ligand, secreted